Organism: Rattus norvegicus (translated from human by orthology)

Regulation collected from pathway and interaction resources:
1. Phosphorylation at Ser516 by Mapk1 [PhosphoSite, SIGNOR; PMID 22028470]

Target: Dync1li1
Identifier: Q9QXU8
Protein name: Cytoplasmic dynein 1 light intermediate chain 1